Dimethylallyl diphosphate biosynthesis in Petrocella atlantisensis

Class: Isoprenoid biosynthesis. Proteins placed by automatic annotation (unreviewed entries).

Sub-pathway: dimethylallyl diphosphate from (2E)-4-hydroxy-3-methylbutenyl diphosphate
Step 1 of 1: 4-hydroxy-3-methylbut-2-enyl diphosphate reductase (EC 1.17.7.4). Genes: ispH (PATL70BA_0277, A0A3P7RTB7)
  dimethylallyl diphosphate + 2 oxidized [2Fe-2S]-[ferredoxin] + H2O = (2E)-4-hydroxy-3-methylbut-2-enyl diphosphate + 2 reduced [2Fe-2S]-[ferredoxin] + 2 H(+) [RHEA:24825]
  isopentenyl diphosphate + 2 oxidized [2Fe-2S]-[ferredoxin] + H2O = (2E)-4-hydroxy-3-methylbut-2-enyl diphosphate + 2 reduced [2Fe-2S]-[ferredoxin] + 2 H(+) [RHEA:24488]
